Organism: Zostera marina
Source: MapMan bin assignment (PLAZA 5.0)

Genes assigned to this bin (2):
- Zosma06g12930
- Zosma01g08230

MapMan bin: Cell wall organisation > pectin > rhamnogalacturonan I > modification and degradation > glycosyltransferase (MUCI70)
Identifier: 21.3.2.2.5
Parent bin: Cell wall organisation > pectin > rhamnogalacturonan I > modification and degradation
